Regulon: GSMUA_Achr5G29110_001 targets (part 1 of 6)
Species: Musa acuminata
Database: PlantRegMap
Method: promoter scan with the factor's binding motif, no further support

Genes with the motif in their promoter (7371):
GSMUA_AchrUn_randomG04350_001 GSMUA_Achr6G21680_001 GSMUA_Achr5G15210_001 GSMUA_Achr2G21130_001 GSMUA_Achr7G04480_001 GSMUA_Achr8G13950_001 GSMUA_Achr1G27390_001 GSMUA_AchrUn_randomG01200_001 GSMUA_Achr1G22360_001 GSMUA_Achr5G07660_001 GSMUA_Achr9G30950_001 GSMUA_Achr5G20860_001 GSMUA_Achr4G21980_001 GSMUA_Achr8G16360_001 GSMUA_Achr4G32880_001 GSMUA_Achr11G18180_001 GSMUA_Achr11G14730_001 GSMUA_Achr9G09030_001 GSMUA_Achr6G27580_001 GSMUA_Achr4G19710_001 GSMUA_AchrUn_randomG11062_001 GSMUA_Achr9G06500_001 GSMUA_Achr2G19470_001 GSMUA_Achr7G23610_001 GSMUA_Achr9G24970_001
GSMUA_Achr4G09470_001 GSMUA_Achr1G16880_001 GSMUA_Achr8G07660_001 GSMUA_Achr6G26420_001 GSMUA_Achr6G16220_001 GSMUA_AchrUn_randomG23310_001 GSMUA_Achr4G25760_001 GSMUA_Achr2G08240_001 GSMUA_AchrUn_randomG01720_001 GSMUA_Achr10G15630_001 GSMUA_Achr1G03370_001 GSMUA_Achr1G10120_001 GSMUA_Achr5G17120_001 GSMUA_Achr1G13280_001 GSMUA_Achr2G03300_001 GSMUA_Achr7G18040_001 GSMUA_Achr9G25820_001 GSMUA_Achr10G25970_001 GSMUA_Achr3G08880_001 GSMUA_Achr9G02735_001 GSMUA_Achr4G04450_001 GSMUA_AchrUn_randomG11280_001 GSMUA_Achr8G13500_001 GSMUA_Achr6G00070_001 GSMUA_Achr6G20700_001
GSMUA_Achr6G10000_001 GSMUA_Achr7G19070_001 GSMUA_Achr11G02630_001 GSMUA_Achr10G01990_001 GSMUA_Achr5G02025_001 GSMUA_Achr1G27760_001 GSMUA_Achr6G00220_001 GSMUA_Achr11G19080_001 GSMUA_Achr7G07370_001 GSMUA_Achr9G16850_001 GSMUA_Achr4G15612_001 GSMUA_Achr10G00380_001 GSMUA_Achr10G12880_001 GSMUA_Achr3G20870_001 GSMUA_Achr11G23870_001 GSMUA_Achr9G30610_001 GSMUA_Achr10G09000_001 GSMUA_Achr2G12410_001 GSMUA_Achr7G20660_001 GSMUA_Achr8G13740_001 GSMUA_AchrUn_randomG24710_001 GSMUA_Achr11G24350_001 GSMUA_Achr6G06940_001 GSMUA_Achr10G08210_001 GSMUA_Achr6G09550_001
GSMUA_Achr6G35140_001 GSMUA_Achr2G18790_001 GSMUA_Achr9G00240_001 GSMUA_Achr11G15640_001 GSMUA_Achr10G10220_001 GSMUA_Achr6G30020_001 GSMUA_Achr2G21800_001 GSMUA_Achr4G30270_001 GSMUA_AchrUn_randomG05540_001 GSMUA_Achr7G01070_001 GSMUA_Achr1G12750_001 GSMUA_Achr3G16930_001 GSMUA_Achr11G08170_001 GSMUA_Achr5G04200_001 GSMUA_Achr8G17920_001 GSMUA_Achr4G33320_001 GSMUA_Achr6G04380_001 GSMUA_Achr9G15790_001 GSMUA_Achr11G08600_001 GSMUA_Achr9G11280_001 GSMUA_Achr4G08940_001 GSMUA_Achr6G36950_001 GSMUA_Achr6G35740_001 GSMUA_Achr9G20110_001 GSMUA_Achr2G22740_001
GSMUA_Achr10G21730_001 GSMUA_Achr5G04440_001 GSMUA_Achr9G27260_001 GSMUA_Achr6G36150_001 GSMUA_Achr2G04390_001 GSMUA_Achr3G21550_001 GSMUA_Achr1G18140_001 GSMUA_Achr8G07980_001 GSMUA_Achr9G13080_001 GSMUA_Achr1G16060_001 GSMUA_Achr7G15090_001 GSMUA_Achr11G05090_001 GSMUA_Achr7G05190_001 GSMUA_Achr1G08940_001 GSMUA_Achr11G20020_001 GSMUA_Achr9G08760_001 GSMUA_Achr6G12100_001 GSMUA_Achr8G08140_001 GSMUA_Achr1G09030_001 GSMUA_Achr4G17170_001 GSMUA_Achr4G20650_001 GSMUA_Achr10G13520_001 GSMUA_Achr6G19802_001 GSMUA_Achr1G04650_001 GSMUA_Achr11G19480_001
GSMUA_Achr3G15250_001 GSMUA_Achr6G12300_001 GSMUA_Achr2G12683_001 GSMUA_Achr3G04390_001 GSMUA_Achr9G09530_001 GSMUA_Achr10G22190_001 GSMUA_Achr1G16780_001 GSMUA_Achr4G31230_001 GSMUA_Achr9G28150_001 GSMUA_Achr11G20390_001 GSMUA_Achr11G01490_001 GSMUA_Achr10G26583_001 GSMUA_AchrUn_randomG26490_001 GSMUA_AchrUn_randomG08870_001 GSMUA_Achr5G26670_001 GSMUA_Achr7G06800_001 GSMUA_Achr4G29040_001 GSMUA_Achr9G24340_001 GSMUA_Achr2G17200_001 GSMUA_Achr2G18260_001 GSMUA_Achr6G26220_001 GSMUA_Achr9G26290_001 GSMUA_Achr10G28780_001 GSMUA_Achr7G16670_001 GSMUA_Achr9G06990_001
GSMUA_AchrUn_randomG01210_001 GSMUA_Achr6G14810_001 GSMUA_Achr4G15100_001 GSMUA_Achr11G17920_001 GSMUA_Achr3G28450_001 GSMUA_Achr6G12960_001 GSMUA_Achr5G12270_001 GSMUA_Achr5G21890_001 GSMUA_Achr7G01740_001 GSMUA_Achr9G24940_001 GSMUA_Achr1G17010_001 GSMUA_Achr9G23640_001 GSMUA_Achr3G31400_001 GSMUA_Achr11G04150_001 GSMUA_Achr6G25450_001 GSMUA_AchrUn_randomG23820_001 GSMUA_AchrUn_randomG14840_001 GSMUA_Achr4G19610_001 GSMUA_Achr5G26800_001 GSMUA_AchrUn_randomG22140_001 GSMUA_AchrUn_randomG18140_001 GSMUA_Achr7G06560_001 GSMUA_Achr3G24270_001 GSMUA_Achr4G09660_001 GSMUA_Achr6G03050_001
GSMUA_Achr4G15720_001 GSMUA_AchrUn_randomG02860_001 GSMUA_Achr1G05480_001 GSMUA_AchrUn_randomG10790_001 GSMUA_Achr1G19170_001 GSMUA_Achr10G25740_001 GSMUA_Achr3G30982_001 GSMUA_Achr8G10930_001 GSMUA_Achr2G13430_001 GSMUA_Achr3G07270_001 GSMUA_Achr3G12860_001 GSMUA_Achr4G29473_001 GSMUA_Achr4G17810_001 GSMUA_Achr10G16970_001 GSMUA_Achr10G18970_001 GSMUA_Achr3G08110_001 GSMUA_Achr5G01990_001 GSMUA_Achr8G22570_001 GSMUA_Achr7G26810_001 GSMUA_Achr4G11942_001 GSMUA_Achr1G04360_001 GSMUA_Achr3G03690_001 GSMUA_AchrUn_randomG25160_001 GSMUA_Achr2G03540_001 GSMUA_Achr6G07290_001
GSMUA_Achr6G19960_001 GSMUA_Achr5G14330_001 GSMUA_Achr10G10840_001 GSMUA_Achr6G00050_001 GSMUA_Achr3G04000_001 GSMUA_Achr3G02900_001 GSMUA_AchrUn_randomG13650_001 GSMUA_Achr1G28140_001 GSMUA_Achr8G21590_001 GSMUA_Achr1G05770_001 GSMUA_Achr4G00490_001 GSMUA_Achr6G08880_001 GSMUA_Achr6G14690_001 GSMUA_Achr3G08710_001 GSMUA_Achr4G29980_001 GSMUA_Achr2G17332_001 GSMUA_Achr1G13990_001 GSMUA_Achr11G20640_001 GSMUA_Achr11G13680_001 GSMUA_Achr11G12810_001 GSMUA_AchrUn_randomG06150_001 GSMUA_AchrUn_randomG08290_001 GSMUA_Achr6G35750_001 GSMUA_Achr6G29480_001 GSMUA_AchrUn_randomG16640_001
GSMUA_Achr5G21540_001 GSMUA_Achr8G25660_001 GSMUA_Achr4G04080_001 GSMUA_Achr7G10970_001 GSMUA_Achr8G08770_001 GSMUA_Achr9G17890_001 GSMUA_Achr11G00700_001 GSMUA_AchrUn_randomG23160_001 GSMUA_Achr2G19400_001 GSMUA_Achr7G14080_001 GSMUA_Achr6G26560_001 GSMUA_Achr1G04682_001 GSMUA_Achr7G27000_001 GSMUA_Achr3G17500_001 GSMUA_Achr5G17930_001 GSMUA_Achr11G07360_001 GSMUA_Achr2G06190_001 GSMUA_Achr9G25080_001 GSMUA_Achr4G30980_001 GSMUA_Achr1G11340_001 GSMUA_Achr8G06750_001 GSMUA_Achr4G05630_001 GSMUA_Achr1G17710_001 GSMUA_Achr2G05620_001 GSMUA_Achr11G25730_001
GSMUA_Achr4G21060_001 GSMUA_Achr6G19070_001 GSMUA_AchrUn_randomG23720_001 GSMUA_Achr9G18830_001 GSMUA_AchrUn_randomG27050_001 GSMUA_Achr9G24990_001 GSMUA_Achr4G26040_001 GSMUA_Achr7G05930_001 GSMUA_Achr1G09010_001 GSMUA_AchrUn_randomG04260_001 GSMUA_Achr3G11430_001 GSMUA_Achr10G27590_001 GSMUA_Achr6G24700_001 GSMUA_Achr6G26210_001 GSMUA_Achr8G20730_001 GSMUA_Achr10G09010_001 GSMUA_Achr1G20070_001 GSMUA_Achr3G22970_001 GSMUA_Achr2G08740_001 GSMUA_Achr8G12790_001 GSMUA_Achr6G20030_001 GSMUA_Achr4G25212_001 GSMUA_Achr8G34470_001 GSMUA_Achr5G13400_001 GSMUA_Achr10G00610_001
GSMUA_Achr3G09790_001 GSMUA_Achr10G20710_001 GSMUA_Achr5G22830_001 GSMUA_Achr11G12710_001 GSMUA_Achr9G05350_001 GSMUA_Achr3G09250_001 GSMUA_Achr11G03680_001 GSMUA_Achr9G20700_001 GSMUA_Achr10G31330_001 GSMUA_Achr9G18430_001 GSMUA_Achr11G14340_001 GSMUA_Achr2G20100_001 GSMUA_Achr5G29020_001 GSMUA_Achr10G29260_001 GSMUA_AchrUn_randomG27200_001 GSMUA_Achr1G26250_001 GSMUA_Achr8G29210_001 GSMUA_Achr2G10530_001 GSMUA_Achr10G04930_001 GSMUA_Achr1G06780_001 GSMUA_Achr5G23620_001 GSMUA_Achr1G11690_001 GSMUA_Achr4G21740_001 GSMUA_Achr2G21320_001 GSMUA_Achr10G07640_001
GSMUA_Achr11G14850_001 GSMUA_Achr4G29630_001 GSMUA_Achr10G21680_001 GSMUA_Achr9G29950_001 GSMUA_Achr6G16800_001 GSMUA_Achr4G26100_001 GSMUA_Achr11G14080_001 GSMUA_Achr8G12600_001 GSMUA_Achr6G00320_001 GSMUA_Achr7G21180_001 GSMUA_Achr11G14965_001 GSMUA_Achr4G22530_001 GSMUA_AchrUn_randomG08860_001 GSMUA_Achr6G10750_001 GSMUA_Achr11G26580_001 GSMUA_Achr1G02280_001 GSMUA_Achr2G01630_001 GSMUA_Achr2G15310_001 GSMUA_Achr6G25560_001 GSMUA_Achr6G36310_001 GSMUA_Achr8G22730_001 GSMUA_Achr6G17570_001 GSMUA_Achr4G09330_001 GSMUA_Achr3G00320_001 GSMUA_Achr3G23890_001
GSMUA_Achr10G03410_001 GSMUA_Achr5G20540_001 GSMUA_Achr6G28300_001 GSMUA_Achr9G24770_001 GSMUA_Achr11G15260_001 GSMUA_Achr9G11260_001 GSMUA_Achr5G26542_001 GSMUA_Achr4G00140_001 GSMUA_Achr1G25920_001 GSMUA_Achr1G20220_001 GSMUA_Achr2G17760_001 GSMUA_Achr4G07540_001 GSMUA_AchrUn_randomG16822_001 GSMUA_Achr1G23150_001 GSMUA_Achr5G19370_001 GSMUA_Achr6G21120_001 GSMUA_Achr4G32980_001 GSMUA_Achr10G00600_001 GSMUA_Achr7G22960_001 GSMUA_Achr1G11534_001 GSMUA_Achr9G12690_001 GSMUA_Achr10G07040_001 GSMUA_Achr1G14290_001 GSMUA_Achr11G09580_001 GSMUA_Achr6G09680_001
GSMUA_Achr5G05640_001 GSMUA_Achr11G22110_001 GSMUA_Achr3G00510_001 GSMUA_Achr4G12610_001 GSMUA_Achr2G20470_001 GSMUA_Achr8G27940_001 GSMUA_Achr5G02430_001 GSMUA_Achr2G14150_001 GSMUA_Achr2G16190_001 GSMUA_Achr2G18660_001 GSMUA_Achr2G20350_001 GSMUA_Achr11G12310_001 GSMUA_Achr10G26930_001 GSMUA_Achr9G28990_001 GSMUA_Achr9G26540_001 GSMUA_Achr3G16350_001 GSMUA_Achr9G24600_001 GSMUA_Achr1G21480_001 GSMUA_Achr10G27740_001 GSMUA_Achr9G19680_001 GSMUA_Achr9G21090_001 GSMUA_Achr5G04500_001 GSMUA_Achr5G17460_001 GSMUA_Achr3G07250_001 GSMUA_Achr8G32950_001
GSMUA_Achr9G10480_001 GSMUA_Achr8G06900_001 GSMUA_Achr5G20630_001 GSMUA_Achr10G10410_001 GSMUA_Achr3G20900_001 GSMUA_Achr2G11190_001 GSMUA_Achr1G20000_001 GSMUA_Achr5G14880_001 GSMUA_Achr9G26750_001 GSMUA_Achr5G07680_001 GSMUA_Achr3G21220_001 GSMUA_Achr10G27280_001 GSMUA_Achr7G14750_001 GSMUA_Achr2G01020_001 GSMUA_Achr10G07300_001 GSMUA_Achr6G07930_001 GSMUA_Achr6G36700_001 GSMUA_Achr7G10960_001 GSMUA_Achr6G03990_001 GSMUA_Achr3G26990_001 GSMUA_Achr10G16180_001 GSMUA_Achr3G17960_001 GSMUA_Achr8G33560_001 GSMUA_Achr7G25010_001 GSMUA_Achr3G17900_001
GSMUA_Achr9G23070_001 GSMUA_Achr10G14980_001 GSMUA_Achr2G21900_001 GSMUA_AchrUn_randomG08280_001 GSMUA_Achr7G00750_001 GSMUA_Achr5G00010_001 GSMUA_Achr7G19560_001 GSMUA_Achr4G01370_001 GSMUA_Achr11G11060_001 GSMUA_Achr6G04830_001 GSMUA_Achr9G05310_001 GSMUA_Achr4G28550_001 GSMUA_Achr10G05580_001 GSMUA_Achr3G16150_001 GSMUA_Achr9G19370_001 GSMUA_AchrUn_randomG05800_001 GSMUA_Achr9G03910_001 GSMUA_Achr6G23940_001 GSMUA_Achr3G21360_001 GSMUA_Achr7G07640_001 GSMUA_Achr7G08142_001 GSMUA_Achr5G05470_001 GSMUA_Achr5G23160_001 GSMUA_Achr2G06240_001 GSMUA_Achr3G11840_001
GSMUA_Achr4G12290_001 GSMUA_Achr7G20120_001 GSMUA_Achr6G25480_001 GSMUA_Achr1G24160_001 GSMUA_Achr4G23940_001 GSMUA_Achr2G03120_001 GSMUA_Achr11G01110_001 GSMUA_Achr5G11720_001 GSMUA_Achr3G24030_001 GSMUA_Achr4G27920_001 GSMUA_Achr6G33680_001 GSMUA_AchrUn_randomG13360_001 GSMUA_Achr3G25120_001 GSMUA_Achr9G17380_001 GSMUA_Achr2G16160_001 GSMUA_Achr1G02510_001 GSMUA_Achr9G06800_001 GSMUA_Achr7G05670_001 GSMUA_Achr3G23210_001 GSMUA_Achr6G07520_001 GSMUA_Achr5G20020_001 GSMUA_Achr2G11060_001 GSMUA_Achr8G32140_001 GSMUA_Achr10G15820_001 GSMUA_Achr2G01050_001
GSMUA_Achr11G09750_001 GSMUA_Achr7G11860_001 GSMUA_Achr3G22370_001 GSMUA_Achr1G10860_001 GSMUA_Achr10G26030_001 GSMUA_Achr9G16980_001 GSMUA_Achr9G24190_001 GSMUA_Achr3G25680_001 GSMUA_Achr5G01340_001 GSMUA_AchrUn_randomG18530_001 GSMUA_Achr2G15600_001 GSMUA_Achr9G20060_001 GSMUA_Achr11G17880_001 GSMUA_Achr1G25884_001 GSMUA_Achr5G14252_001 GSMUA_Achr10G28580_001 GSMUA_Achr9G25350_001 GSMUA_Achr5G18960_001 GSMUA_Achr8G30750_001 GSMUA_Achr7G07200_001 GSMUA_Achr6G12520_001 GSMUA_Achr3G10650_001 GSMUA_Achr5G01180_001 GSMUA_Achr1G04410_001 GSMUA_Achr3G20480_001
GSMUA_Achr5G09200_001 GSMUA_Achr4G24330_001 GSMUA_Achr8G00830_001 GSMUA_AchrUn_randomG24390_001 GSMUA_Achr3G14170_001 GSMUA_Achr5G15700_001 GSMUA_Achr7G20030_001 GSMUA_Achr2G10120_001 GSMUA_Achr10G02140_001 GSMUA_Achr10G30440_001 GSMUA_Achr3G23870_001 GSMUA_Achr10G16850_001 GSMUA_Achr7G15530_001 GSMUA_AchrUn_randomG16340_001 GSMUA_Achr4G23450_001 GSMUA_Achr5G21160_001 GSMUA_Achr2G22510_001 GSMUA_Achr4G05960_001 GSMUA_Achr6G18520_001 GSMUA_Achr4G32370_001 GSMUA_Achr10G07750_001 GSMUA_Achr11G09980_001 GSMUA_Achr9G14320_001 GSMUA_AchrUn_randomG22760_001 GSMUA_Achr10G00320_001
GSMUA_Achr4G22610_001 GSMUA_Achr6G02820_001 GSMUA_Achr10G30310_001 GSMUA_Achr9G04680_001 GSMUA_Achr10G04950_001 GSMUA_Achr7G08880_001 GSMUA_Achr5G05700_001 GSMUA_Achr1G28300_001 GSMUA_AchrUn_randomG23580_001 GSMUA_Achr6G22630_001 GSMUA_Achr7G24120_001 GSMUA_Achr4G32570_001 GSMUA_Achr8G19930_001 GSMUA_Achr7G04680_001 GSMUA_Achr6G24440_001 GSMUA_Achr3G24800_001 GSMUA_Achr7G16240_001 GSMUA_Achr10G01150_001 GSMUA_Achr11G07290_001 GSMUA_Achr11G01650_001 GSMUA_Achr7G26120_001 GSMUA_Achr6G19680_001 GSMUA_Achr6G11550_001 GSMUA_Achr6G20073_001 GSMUA_Achr4G26530_001
GSMUA_Achr11G16450_001 GSMUA_AchrUn_randomG08000_001 GSMUA_Achr3G14530_001 GSMUA_Achr11G18990_001 GSMUA_Achr1G20680_001 GSMUA_Achr11G06440_001 GSMUA_Achr9G14780_001 GSMUA_Achr1G18980_001 GSMUA_Achr11G00450_001 GSMUA_Achr3G23160_001 GSMUA_Achr4G20880_001 GSMUA_Achr3G17210_001 GSMUA_Achr3G18380_001 GSMUA_Achr8G28820_001 GSMUA_Achr5G17090_001 GSMUA_Achr6G31190_001 GSMUA_Achr6G24410_001 GSMUA_Achr1G06552_001 GSMUA_Achr4G32590_001 GSMUA_Achr4G02260_001 GSMUA_AchrUn_randomG28030_001 GSMUA_Achr5G29000_001 GSMUA_Achr1G09640_001 GSMUA_Achr5G14240_001 GSMUA_Achr7G00110_001
GSMUA_Achr7G14732_001 GSMUA_Achr1G07860_001 GSMUA_Achr8G10900_001 GSMUA_Achr7G11940_001 GSMUA_Achr5G20920_001 GSMUA_Achr4G18040_001 GSMUA_Achr1G13190_001 GSMUA_Achr3G17230_001 GSMUA_Achr2G00860_001 GSMUA_Achr7G11130_001 GSMUA_Achr10G24480_001 GSMUA_Achr10G11010_001 GSMUA_Achr10G07210_001 GSMUA_Achr4G20910_001 GSMUA_Achr6G02270_001 GSMUA_Achr10G05513_001 GSMUA_Achr8G00890_001 GSMUA_Achr5G01460_001 GSMUA_Achr11G04710_001 GSMUA_Achr8G33810_001 GSMUA_Achr8G13510_001 GSMUA_Achr1G22680_001 GSMUA_Achr5G16090_001 GSMUA_Achr7G22330_001 GSMUA_Achr2G14000_001
GSMUA_Achr8G01050_001 GSMUA_Achr8G01870_001 GSMUA_Achr11G06660_001 GSMUA_Achr1G10370_001 GSMUA_Achr9G00150_001 GSMUA_Achr4G17990_001 GSMUA_Achr9G08620_001 GSMUA_Achr3G19880_001 GSMUA_Achr6G04940_001 GSMUA_Achr9G15410_001 GSMUA_Achr5G04140_001 GSMUA_Achr9G13030_001 GSMUA_Achr7G16970_001 GSMUA_Achr9G00290_001 GSMUA_Achr9G26260_001 GSMUA_Achr9G10650_001 GSMUA_Achr4G22730_001 GSMUA_Achr8G16220_001 GSMUA_Achr4G14230_001 GSMUA_Achr4G03850_001 GSMUA_Achr9G14370_001 GSMUA_Achr7G22930_001 GSMUA_Achr3G17660_001 GSMUA_Achr5G04280_001 GSMUA_Achr3G26110_001
GSMUA_Achr3G21060_001 GSMUA_Achr11G14220_001 GSMUA_Achr2G02540_001 GSMUA_Achr6G02700_001 GSMUA_AchrUn_randomG12660_001 GSMUA_Achr4G04930_001 GSMUA_AchrUn_randomG08140_001 GSMUA_Achr10G04060_001 GSMUA_Achr6G09440_001 GSMUA_Achr1G11210_001 GSMUA_Achr9G24210_001 GSMUA_Achr3G01600_001 GSMUA_Achr4G31320_001 GSMUA_Achr6G21540_001 GSMUA_Achr7G19860_001 GSMUA_Achr2G01530_001 GSMUA_Achr6G05610_001 GSMUA_Achr3G25030_001 GSMUA_Achr4G01210_001 GSMUA_AchrUn_randomG12550_001 GSMUA_Achr5G17370_001 GSMUA_Achr4G05370_001 GSMUA_Achr10G01930_001 GSMUA_Achr1G03640_001 GSMUA_Achr6G35590_001
GSMUA_Achr11G11710_001 GSMUA_Achr8G01920_001 GSMUA_AchrUn_randomG05740_001 GSMUA_Achr10G09550_001 GSMUA_Achr5G18610_001 GSMUA_Achr6G04060_001 GSMUA_Achr5G00760_001 GSMUA_Achr9G30370_001 GSMUA_Achr5G29110_001 GSMUA_Achr9G30480_001 GSMUA_AchrUn_randomG09130_001 GSMUA_Achr11G10480_001 GSMUA_Achr5G08590_001 GSMUA_Achr7G08090_001 GSMUA_Achr9G15800_001 GSMUA_Achr4G20500_001 GSMUA_Achr3G26200_001 GSMUA_Achr1G06590_001 GSMUA_Achr10G26533_001 GSMUA_Achr4G16580_001 GSMUA_Achr2G06790_001 GSMUA_Achr7G22920_001 GSMUA_Achr8G13050_001 GSMUA_Achr11G20520_001 GSMUA_Achr8G31890_001
GSMUA_Achr2G18200_001 GSMUA_Achr6G03310_001 GSMUA_Achr11G14410_001 GSMUA_Achr11G04490_001 GSMUA_Achr9G19310_001 GSMUA_Achr5G06200_001 GSMUA_AchrUn_randomG00100_001 GSMUA_Achr5G14700_001 GSMUA_Achr2G20930_001 GSMUA_Achr11G23510_001 GSMUA_Achr4G12500_001 GSMUA_Achr9G15500_001 GSMUA_Achr8G24320_001 GSMUA_Achr8G05970_001 GSMUA_Achr4G33300_001 GSMUA_Achr9G08380_001 GSMUA_Achr8G11660_001 GSMUA_Achr9G01490_001 GSMUA_Achr7G04360_001 GSMUA_Achr9G11960_001 GSMUA_Achr11G21150_001 GSMUA_Achr3G29340_001 GSMUA_Achr1G26540_001 GSMUA_Achr6G26180_001 GSMUA_Achr10G11860_001
GSMUA_Achr10G04170_001 GSMUA_Achr5G08530_001 GSMUA_Achr7G18730_001 GSMUA_Achr7G17620_001 GSMUA_Achr5G12160_001 GSMUA_Achr8G10320_001 GSMUA_Achr11G12920_001 GSMUA_Achr10G03330_001 GSMUA_Achr10G04500_001 GSMUA_Achr7G07620_001 GSMUA_Achr9G24570_001 GSMUA_Achr3G23940_001 GSMUA_Achr5G25230_001 GSMUA_Achr1G22350_001 GSMUA_Achr3G13400_001 GSMUA_Achr1G12380_001 GSMUA_Achr10G03940_001 GSMUA_Achr6G33440_001 GSMUA_Achr1G13360_001 GSMUA_Achr7G04150_001 GSMUA_Achr5G04330_001 GSMUA_Achr6G27230_001 GSMUA_Achr5G20790_001 GSMUA_Achr4G08360_001 GSMUA_Achr8G21730_001
GSMUA_Achr5G10780_001 GSMUA_Achr6G20010_001 GSMUA_AchrUn_randomG03824_001 GSMUA_Achr9G19290_001 GSMUA_Achr11G02730_001 GSMUA_Achr3G04440_001 GSMUA_Achr3G22910_001 GSMUA_AchrUn_randomG06960_001 GSMUA_Achr8G03060_001 GSMUA_Achr6G20770_001 GSMUA_Achr5G19980_001 GSMUA_Achr10G06390_001 GSMUA_Achr10G25750_001 GSMUA_Achr5G11260_001 GSMUA_Achr8G00190_001 GSMUA_Achr3G12570_001 GSMUA_Achr7G18990_001 GSMUA_Achr5G13060_001 GSMUA_Achr7G24310_001 GSMUA_Achr4G28840_001 GSMUA_Achr4G19930_001 GSMUA_Achr2G18690_001 GSMUA_Achr1G03670_001 GSMUA_AchrUn_randomG24560_001 GSMUA_Achr5G12790_001
GSMUA_Achr1G10770_001 GSMUA_Achr3G02050_001 GSMUA_Achr9G15080_001 GSMUA_Achr3G23570_001 GSMUA_Achr4G09110_001 GSMUA_Achr7G06950_001 GSMUA_Achr9G26350_001 GSMUA_Achr4G25670_001 GSMUA_Achr11G24360_001 GSMUA_Achr3G10370_001 GSMUA_Achr3G08720_001 GSMUA_Achr6G05180_001 GSMUA_Achr3G22390_001 GSMUA_Achr6G16180_001 GSMUA_Achr3G18680_001 GSMUA_Achr4G20870_001 GSMUA_Achr5G23630_001 GSMUA_Achr10G01810_001 GSMUA_Achr3G01650_001 GSMUA_Achr2G02680_001 GSMUA_Achr11G02140_001 GSMUA_Achr9G15590_001 GSMUA_Achr6G28980_001 GSMUA_Achr3G14660_001 GSMUA_Achr2G22230_001
GSMUA_Achr3G04760_001 GSMUA_Achr6G17940_001 GSMUA_Achr4G16250_001 GSMUA_Achr1G18790_001 GSMUA_Achr9G25540_001 GSMUA_Achr1G27600_001 GSMUA_Achr2G13140_001 GSMUA_Achr6G06070_001 GSMUA_Achr4G06340_001 GSMUA_Achr6G12630_001 GSMUA_Achr4G00130_001 GSMUA_Achr2G18460_001 GSMUA_Achr5G27770_001 GSMUA_Achr5G28090_001 GSMUA_Achr3G23290_001 GSMUA_Achr1G10160_001 GSMUA_Achr5G21660_001 GSMUA_Achr9G28460_001 GSMUA_AchrUn_randomG11580_001 GSMUA_Achr9G17700_001 GSMUA_Achr7G17720_001 GSMUA_Achr4G06070_001 GSMUA_Achr5G03120_001 GSMUA_Achr5G16480_001 GSMUA_Achr7G14440_001
GSMUA_AchrUn_randomG04930_001 GSMUA_Achr6G17370_001 GSMUA_Achr3G18130_001 GSMUA_AchrUn_randomG14550_001 GSMUA_Achr11G02190_001 GSMUA_Achr2G14830_001 GSMUA_Achr8G33572_001 GSMUA_Achr2G13660_001 GSMUA_Achr5G23560_001 GSMUA_AchrUn_randomG23660_001 GSMUA_Achr8G27960_001 GSMUA_Achr10G22140_001 GSMUA_Achr8G32260_001 GSMUA_Achr9G00830_001 GSMUA_Achr8G16820_001 GSMUA_Achr6G15200_001 GSMUA_Achr6G10980_001 GSMUA_Achr9G08520_001 GSMUA_Achr6G12740_001 GSMUA_Achr8G01070_001 GSMUA_Achr2G15610_001 GSMUA_Achr9G29030_001 GSMUA_Achr6G08580_001 GSMUA_Achr4G01730_001 GSMUA_Achr5G06580_001
GSMUA_Achr4G10660_001 GSMUA_AchrUn_randomG23503_001 GSMUA_Achr5G27690_001 GSMUA_Achr4G31330_001 GSMUA_Achr1G02784_001 GSMUA_Achr11G26030_001 GSMUA_Achr4G17060_001 GSMUA_Achr8G20600_001 GSMUA_Achr9G12480_001 GSMUA_Achr2G02740_001 GSMUA_Achr8G14510_001 GSMUA_Achr5G03610_001 GSMUA_AchrUn_randomG13560_001 GSMUA_AchrUn_randomG08910_001 GSMUA_Achr4G24900_001 GSMUA_Achr11G20880_001 GSMUA_Achr7G17050_001 GSMUA_Achr3G13570_001 GSMUA_Achr10G13140_001 GSMUA_Achr6G12480_001 GSMUA_Achr8G04420_001 GSMUA_Achr9G20390_001 GSMUA_Achr6G14240_001 GSMUA_Achr2G18650_001 GSMUA_Achr7G10590_001
GSMUA_AchrUn_randomG08740_001 GSMUA_Achr2G22220_001 GSMUA_Achr10G10240_001 GSMUA_Achr2G22000_001 GSMUA_AchrUn_randomG22470_001 GSMUA_Achr11G18560_001 GSMUA_Achr5G14680_001 GSMUA_Achr7G19200_001 GSMUA_Achr8G26290_001 GSMUA_Achr5G27860_001 GSMUA_Achr10G01370_001 GSMUA_Achr6G36110_001 GSMUA_Achr6G10220_001 GSMUA_Achr6G11540_001 GSMUA_Achr11G25610_001 GSMUA_Achr6G14660_001 GSMUA_Achr2G18190_001 GSMUA_Achr9G12070_001 GSMUA_Achr6G23760_001 GSMUA_Achr6G09130_001 GSMUA_Achr6G24670_001 GSMUA_Achr9G30830_001 GSMUA_Achr11G00900_001 GSMUA_Achr1G26710_001 GSMUA_Achr1G08910_001
GSMUA_Achr9G06400_001 GSMUA_Achr9G30500_001 GSMUA_Achr10G03660_001 GSMUA_Achr4G05640_001 GSMUA_Achr2G06300_001 GSMUA_Achr9G20980_001 GSMUA_Achr4G29990_001 GSMUA_Achr5G11150_001 GSMUA_AchrUn_randomG16480_001 GSMUA_Achr2G04770_001 GSMUA_Achr11G02590_001 GSMUA_Achr5G17470_001 GSMUA_Achr9G17750_001 GSMUA_Achr4G00420_001 GSMUA_AchrUn_randomG04840_001 GSMUA_Achr6G25700_001 GSMUA_Achr10G13470_001 GSMUA_AchrUn_randomG08450_001 GSMUA_Achr2G13170_001 GSMUA_Achr10G26590_001 GSMUA_Achr4G21170_001 GSMUA_Achr4G28452_001 GSMUA_Achr7G21860_001 GSMUA_Achr10G01130_001 GSMUA_AchrUn_randomG02470_001
GSMUA_Achr3G26330_001 GSMUA_Achr5G00400_001 GSMUA_Achr1G01670_001 GSMUA_Achr10G30760_001 GSMUA_Achr6G26000_001 GSMUA_Achr9G21440_001 GSMUA_AchrUn_randomG01620_001 GSMUA_Achr4G07310_001 GSMUA_Achr8G08990_001 GSMUA_Achr8G18000_001 GSMUA_Achr8G33740_001 GSMUA_Achr3G06400_001 GSMUA_Achr4G01680_001 GSMUA_Achr2G19780_001 GSMUA_Achr8G07030_001 GSMUA_Achr1G23900_001 GSMUA_AchrUn_randomG25790_001 GSMUA_Achr9G08710_001 GSMUA_Achr4G27620_001 GSMUA_AchrUn_randomG28070_001 GSMUA_Achr1G09860_001 GSMUA_AchrUn_randomG03130_001 GSMUA_Achr3G00050_001 GSMUA_Achr2G20460_001 GSMUA_Achr8G30980_001
GSMUA_Achr8G22510_001 GSMUA_Achr10G16220_001 GSMUA_Achr2G18920_001 GSMUA_Achr8G13120_001 GSMUA_Achr4G17840_001 GSMUA_Achr9G15650_001 GSMUA_Achr5G10670_001 GSMUA_Achr11G26760_001 GSMUA_Achr3G19500_001 GSMUA_Achr2G08050_001 GSMUA_Achr11G01290_001 GSMUA_Achr5G19070_001 GSMUA_Achr10G26990_001 GSMUA_Achr3G25220_001 GSMUA_Achr9G20580_001 GSMUA_Achr3G16650_001 GSMUA_Achr10G20720_001 GSMUA_Achr8G16240_001 GSMUA_Achr9G15630_001 GSMUA_Achr5G00730_001 GSMUA_AchrUn_randomG26250_001 GSMUA_Achr10G31250_001 GSMUA_Achr9G11660_001 GSMUA_Achr8G08310_001 GSMUA_Achr4G12780_001
GSMUA_Achr7G00230_001 GSMUA_AchrUn_randomG11430_001 GSMUA_Achr11G06790_001 GSMUA_Achr11G11190_001 GSMUA_Achr5G14400_001 GSMUA_Achr9G15470_001 GSMUA_Achr4G27730_001 GSMUA_Achr2G10740_001 GSMUA_Achr2G10080_001 GSMUA_AchrUn_randomG09010_001 GSMUA_Achr3G27152_001 GSMUA_Achr7G02320_001 GSMUA_Achr8G19170_001 GSMUA_Achr1G25810_001 GSMUA_Achr8G06170_001 GSMUA_Achr1G10080_001 GSMUA_Achr7G01870_001 GSMUA_Achr6G08180_001 GSMUA_Achr11G11230_001 GSMUA_Achr7G13830_001 GSMUA_Achr7G22220_001 GSMUA_Achr10G16390_001 GSMUA_Achr5G08550_001 GSMUA_Achr8G23570_001 GSMUA_Achr4G25520_001
GSMUA_Achr11G19320_001 GSMUA_Achr9G11040_001 GSMUA_Achr4G18920_001 GSMUA_Achr3G13660_001 GSMUA_Achr1G25850_001 GSMUA_Achr1G17260_001 GSMUA_Achr9G08900_001 GSMUA_Achr4G10780_001 GSMUA_Achr11G15960_001 GSMUA_Achr9G14752_001 GSMUA_Achr9G28640_001 GSMUA_Achr7G00910_001 GSMUA_Achr5G11880_001 GSMUA_Achr3G08260_001 GSMUA_Achr7G08870_001 GSMUA_Achr10G20010_001 GSMUA_Achr3G31760_001 GSMUA_Achr6G11370_001 GSMUA_Achr5G01240_001 GSMUA_Achr10G12980_001 GSMUA_Achr6G05970_001 GSMUA_Achr1G15930_001 GSMUA_Achr9G18740_001 GSMUA_Achr8G30990_001 GSMUA_Achr8G04740_001
GSMUA_AchrUn_randomG12080_001 GSMUA_Achr11G16630_001 GSMUA_Achr8G24210_001 GSMUA_Achr1G11280_001 GSMUA_Achr10G29120_001 GSMUA_Achr2G13940_001 GSMUA_Achr11G11730_001 GSMUA_Achr6G25460_001 GSMUA_Achr9G11070_001 GSMUA_Achr7G05340_001 GSMUA_Achr3G26370_001 GSMUA_Achr10G14500_001 GSMUA_Achr4G27240_001 GSMUA_Achr6G31050_001 GSMUA_Achr5G20940_001 GSMUA_Achr3G06060_001 GSMUA_Achr1G24630_001 GSMUA_Achr5G01830_001 GSMUA_Achr2G02990_001 GSMUA_Achr4G13100_001 GSMUA_Achr5G21320_001 GSMUA_Achr10G30910_001 GSMUA_Achr10G02760_001 GSMUA_Achr8G16170_001 GSMUA_Achr10G02540_001
GSMUA_Achr9G18790_001 GSMUA_Achr2G07920_001 GSMUA_Achr7G17750_001 GSMUA_Achr10G31260_001 GSMUA_Achr1G03240_001 GSMUA_Achr8G18150_001 GSMUA_Achr8G09680_001 GSMUA_Achr8G05220_001 GSMUA_Achr8G14350_001 GSMUA_Achr3G30750_001 GSMUA_Achr1G25660_001 GSMUA_Achr9G07770_001 GSMUA_AchrUn_randomG12770_001 GSMUA_Achr5G23820_001 GSMUA_Achr8G08010_001 GSMUA_Achr11G18410_001 GSMUA_Achr6G03750_001 GSMUA_Achr6G27290_001 GSMUA_Achr9G14720_001 GSMUA_Achr7G21230_001 GSMUA_Achr11G14010_001 GSMUA_Achr8G28510_001 GSMUA_Achr7G05950_001 GSMUA_AchrUn_randomG06330_001 GSMUA_Achr11G17320_001
GSMUA_Achr8G20990_001 GSMUA_Achr4G25710_001 GSMUA_Achr5G17660_001 GSMUA_Achr4G19010_001 GSMUA_Achr8G19540_001 GSMUA_Achr10G02680_001 GSMUA_Achr8G20630_001 GSMUA_Achr9G03140_001 GSMUA_Achr4G08500_001 GSMUA_Achr3G05580_001 GSMUA_Achr2G05220_001 GSMUA_Achr2G22850_001 GSMUA_Achr9G04030_001 GSMUA_Achr7G02930_001 GSMUA_Achr8G08012_001 GSMUA_Achr7G01890_001 GSMUA_Achr4G17380_001 GSMUA_Achr4G25420_001 GSMUA_Achr8G28890_001 GSMUA_Achr11G13470_001 GSMUA_Achr2G10490_001 GSMUA_Achr6G24610_001 GSMUA_Achr4G00840_001 GSMUA_Achr3G10760_001 GSMUA_Achr7G21950_001
GSMUA_Achr10G23040_001 GSMUA_Achr11G05010_001 GSMUA_Achr9G28530_001 GSMUA_Achr4G12010_001 GSMUA_Achr4G07080_001 GSMUA_Achr9G12150_001 GSMUA_Achr9G12300_001 GSMUA_Achr1G23760_001 GSMUA_Achr1G06450_001 GSMUA_Achr9G29040_001 GSMUA_Achr5G03040_001 GSMUA_Achr1G08820_001 GSMUA_AchrUn_randomG13850_001 GSMUA_Achr4G16010_001 GSMUA_Achr2G02320_001 GSMUA_Achr10G21500_001 GSMUA_Achr1G20030_001 GSMUA_AchrUn_randomG01090_001 GSMUA_AchrUn_randomG01270_001 GSMUA_AchrUn_randomG12190_001 GSMUA_Achr3G03850_001 GSMUA_Achr3G15580_001 GSMUA_Achr10G22260_001 GSMUA_Achr3G15350_001 GSMUA_Achr11G25040_001
GSMUA_Achr7G00850_001 GSMUA_Achr10G06890_001 GSMUA_AchrUn_randomG16460_001 GSMUA_Achr6G29890_001 GSMUA_Achr3G17050_001 GSMUA_AchrUn_randomG22900_001 GSMUA_Achr2G06550_001 GSMUA_Achr7G17240_001 GSMUA_Achr7G21630_001 GSMUA_Achr4G01890_001 GSMUA_Achr1G08440_001 GSMUA_Achr5G20160_001 GSMUA_Achr4G11420_001 GSMUA_Achr5G13724_001 GSMUA_Achr6G12760_001 GSMUA_Achr8G17170_001 GSMUA_Achr5G14530_001 GSMUA_Achr4G27640_001 GSMUA_Achr2G23180_001 GSMUA_AchrUn_randomG03550_001 GSMUA_Achr5G02670_001 GSMUA_Achr4G11560_001 GSMUA_Achr2G11790_001 GSMUA_Achr8G00300_001 GSMUA_Achr5G03360_001
GSMUA_Achr1G01150_001 GSMUA_AchrUn_randomG10530_001 GSMUA_Achr3G06940_001 GSMUA_Achr2G04250_001 GSMUA_Achr5G06820_001 GSMUA_Achr3G07540_001 GSMUA_Achr7G15280_001 GSMUA_Achr9G24910_001 GSMUA_Achr8G21960_001 GSMUA_Achr11G00220_001 GSMUA_Achr5G27772_001 GSMUA_Achr3G25440_001 GSMUA_Achr3G03090_001 GSMUA_Achr6G06230_001 GSMUA_Achr2G09110_001 GSMUA_Achr9G19870_001 GSMUA_Achr6G23750_001 GSMUA_Achr10G22290_001 GSMUA_Achr10G11020_001 GSMUA_AchrUn_randomG00340_001 GSMUA_Achr9G01190_001 GSMUA_Achr8G07900_001 GSMUA_Achr6G28210_001 GSMUA_Achr6G21280_001 GSMUA_Achr5G09180_001
GSMUA_Achr8G28950_001 GSMUA_Achr7G24450_001 GSMUA_Achr8G01770_001 GSMUA_Achr8G29870_001 GSMUA_Achr9G30920_001 GSMUA_Achr5G11140_001 GSMUA_Achr8G23810_001 GSMUA_Achr6G08810_001 GSMUA_Achr10G01730_001 GSMUA_AchrUn_randomG09530_001 GSMUA_Achr3G19770_001 GSMUA_Achr1G25950_001 GSMUA_Achr10G17550_001 GSMUA_Achr9G18200_001 GSMUA_Achr1G10590_001 GSMUA_AchrUn_randomG18930_001 GSMUA_Achr11G12990_001 GSMUA_Achr1G18760_001 GSMUA_Achr1G24770_001 GSMUA_Achr9G28780_001 GSMUA_Achr11G16070_001 GSMUA_Achr10G24490_001 GSMUA_Achr6G07870_001 GSMUA_Achr5G28380_001 GSMUA_Achr9G13160_001
GSMUA_Achr1G25990_001 GSMUA_Achr9G23530_001 GSMUA_Achr5G05330_001 GSMUA_Achr2G22070_001 GSMUA_Achr8G00220_001 GSMUA_Achr6G27280_001 GSMUA_Achr6G31590_001 GSMUA_Achr1G06680_001 GSMUA_Achr7G07170_001 GSMUA_Achr8G28560_001 GSMUA_Achr4G05480_001 GSMUA_Achr7G04080_001 GSMUA_Achr1G11990_001 GSMUA_Achr3G16580_001 GSMUA_Achr7G01900_001 GSMUA_Achr4G08580_001 GSMUA_Achr1G00810_001 GSMUA_Achr6G33580_001 GSMUA_Achr4G06440_001 GSMUA_AchrUn_randomG13834_001 GSMUA_Achr6G34720_001 GSMUA_Achr9G01970_001 GSMUA_Achr1G16580_001 GSMUA_Achr6G11040_001 GSMUA_Achr5G02770_001
GSMUA_Achr3G17530_001 GSMUA_Achr2G00990_001 GSMUA_AchrUn_randomG10170_001 GSMUA_Achr4G05750_001 GSMUA_Achr9G21340_001 GSMUA_Achr11G00110_001 GSMUA_Achr5G05130_001 GSMUA_AchrUn_randomG24220_001 GSMUA_Achr7G19450_001 GSMUA_Achr8G03492_001 GSMUA_Achr9G28802_001 GSMUA_Achr10G27820_001 GSMUA_Achr3G21590_001 GSMUA_Achr5G25882_001 GSMUA_Achr5G10100_001 GSMUA_Achr2G07390_001 GSMUA_Achr8G08060_001 GSMUA_Achr6G11600_001 GSMUA_Achr4G32560_001 GSMUA_Achr8G07190_001 GSMUA_Achr6G06910_001 GSMUA_Achr9G13320_001 GSMUA_Achr4G11520_001 GSMUA_Achr9G21370_001 GSMUA_Achr11G26570_001
GSMUA_Achr8G26480_001 GSMUA_Achr11G06890_001 GSMUA_Achr9G24230_001 GSMUA_Achr11G22730_001 GSMUA_Achr3G11320_001 GSMUA_Achr8G13920_001 GSMUA_Achr2G20880_001 GSMUA_Achr6G32100_001 GSMUA_Achr6G29420_001 GSMUA_Achr6G29952_001 GSMUA_Achr1G04030_001 GSMUA_Achr2G12810_001 GSMUA_Achr10G13180_001 GSMUA_Achr4G17330_001 GSMUA_Achr3G29400_001 GSMUA_AchrUn_randomG03300_001 GSMUA_Achr4G15230_001 GSMUA_Achr6G04900_001 GSMUA_Achr8G06990_001 GSMUA_Achr10G06340_001 GSMUA_Achr1G00240_001 GSMUA_Achr6G12170_001 GSMUA_Achr11G09360_001 GSMUA_Achr8G33930_001 GSMUA_Achr11G13390_001
GSMUA_Achr10G12960_001 GSMUA_Achr4G32330_001 GSMUA_Achr10G00440_001 GSMUA_Achr6G07920_001 GSMUA_Achr4G22140_001 GSMUA_Achr11G15180_001 GSMUA_Achr8G08260_001 GSMUA_AchrUn_randomG20840_001 GSMUA_AchrUn_randomG03000_001 GSMUA_Achr9G29400_001 GSMUA_Achr11G23930_001 GSMUA_Achr10G10920_001 GSMUA_Achr9G10920_001 GSMUA_Achr7G15860_001 GSMUA_Achr5G05660_001 GSMUA_Achr6G17680_001 GSMUA_Achr10G23390_001 GSMUA_Achr4G27330_001 GSMUA_Achr9G25510_001 GSMUA_Achr11G00270_001 GSMUA_Achr6G36370_001 GSMUA_Achr3G26860_001 GSMUA_Achr10G11530_001 GSMUA_Achr5G11960_001 GSMUA_Achr9G11620_001
